Organism: Kangiella koreensis DSM 16069, genome GCF_000024085.1 (Gammaproteobacteria); 41 of 67 orthologous groups of one pathway present.

- DusA, tRNA-dihydrouridine synthase (COG0042; EC 1.3.1.91): KKOR_RS01230 (WP_187287324.1, 326 aa), KKOR_RS02930 (WP_012800518.1, 330 aa)
- MiaA, tRNA A37 N6-isopentenylltransferase MiaA (COG0324; EC 2.5.1.75): KKOR_RS02595 (WP_012800451.1, 317 aa)
- MiaB, tRNA A37 methylthiotransferase MiaB (COG0621; EC 2.8.4.3): KKOR_RS01555 (WP_012800251.1, 446 aa), KKOR_RS04200 (WP_012800772.1, 447 aa), KKOR_RS05395 (WP_012801007.1, 455 aa)
- MiaE, tRNA isopentenyl-2-thiomethyl-A37 hydroxylase MiaE (COG4445): KKOR_RS09920 (WP_041296218.1, 203 aa)
- TsaB, tRNA A37 threonylcarbamoyladenosine modification protein TsaB (COG1214): KKOR_RS05235 (WP_012800975.1, 235 aa)
- TsaC, tRNA A37 threonylcarbamoyladenosine synthetase subunit TsaC/SUA5/YrdC (COG0009; EC 2.7.7.87): KKOR_RS04375 (WP_012800806.1, 207 aa), KKOR_RS13110 (WP_015781625.1, 187 aa)
- TsaD, tRNA A37 threonylcarbamoyltransferase TsaD (COG0533; EC 2.3.1.234): KKOR_RS10915 (WP_015781187.1, 340 aa)
- TsaE, tRNA A37 threonylcarbamoyladenosine biosynthesis protein TsaE (COG0802): KKOR_RS02580 (WP_012800448.1, 159 aa)
- TcdA, tRNA A37 threonylcarbamoyladenosine dehydratase (COG1179): KKOR_RS10375 (WP_015781079.1, 278 aa)
- Bud32, tRNA A37 threonylcarbamoyltransferase component Bud32 (COG3642): KKOR_RS11745 (WP_015781352.1, 237 aa)
- TrmB, tRNA G46 N7-methylase TrmB (COG0220; EC 2.1.1.33): KKOR_RS01030 (WP_012800146.1, 233 aa), KKOR_RS10645 (WP_015781133.1, 207 aa)
- TrmD, tRNA G37 N-methylase TrmD (COG0336; EC 2.1.1.228): KKOR_RS04160 (WP_012800764.1, 255 aa)
- MnmA, tRNA U34 2-thiouridine synthase MnmA/TrmU, contains the PP-loop ATPase domain (COG0482; EC 2.8.1.13): KKOR_RS05535 (WP_012801030.1, 367 aa), KKOR_RS11465 (WP_015781296.1, 362 aa)
- MnmC, tRNA U34 5-methylaminomethyl-2-thiouridine-forming methyltransferase MnmC (COG4121; EC 2.1.1.61): KKOR_RS04850 (WP_012800898.1, 635 aa)
- MnmE, tRNA U34 5-carboxymethylaminomethyl modifying GTPase MnmE/TrmE (COG0486): KKOR_RS13265 (WP_228638668.1, 467 aa)
- MnmG, tRNA U34 5-carboxymethylaminomethyl modifying enzyme MnmG/GidA (COG0445): KKOR_RS13245 (WP_015781652.1, 628 aa)
- PcnB, tRNA nucleotidyltransferase/poly(A) polymerase (COG0617; EC 2.7.7.72): KKOR_RS01745 (WP_012800290.1, 456 aa), KKOR_RS10855 (WP_015781175.1, 411 aa)
- QueA, S-adenosylmethionine:tRNA-ribosyltransferase-isomerase (queuine synthetase) (COG0809; EC 2.4.99.17): KKOR_RS05360 (WP_012801000.1, 365 aa)
- QueC, 7-cyano-7-deazaguanine synthase (queuosine biosynthesis) (COG0603; EC 6.3.4.20): KKOR_RS09260 (WP_015780861.1, 224 aa)
- QueD, 6-pyruvoyl-tetrahydropterin synthase (COG0720; EC 4.1.2.50): KKOR_RS04785 (WP_228638766.1, 291 aa)
- QueE, 7-carboxy-7-deazaguanine synthase NrdG/QueE (COG0602; EC:4.3.99.3): KKOR_RS09265 (WP_015780862.1, 213 aa)
- QueFC, NADPH-dependent 7-cyano-7-deazaguanine reductase QueF, C-terminal domain (COG0780; EC 1.7.1.13): KKOR_RS03640 (WP_012800659.1, 278 aa)
- QueG, Epoxyqueuosine reductase QueG (queuosine biosynthesis) (COG1600; EC 1.17.99.6): KKOR_RS12640 (WP_015781531.1, 390 aa)
- SpoU, tRNA G18 (ribose-2'-O)-methylase SpoU (COG0566; EC 2.1.1.34): KKOR_RS02795 (WP_012800491.1, 246 aa), KKOR_RS12175 (WP_015781439.1, 231 aa)
- TadA, tRNA(Arg) A34 adenosine deaminase TadA (COG0590; EC 3.5.4.33): KKOR_RS09185 (WP_015780846.1, 159 aa)
- RluF, tRNA(Tyr)-35 pseudouridylate synthase RluF (COG1187): KKOR_RS04425 (WP_012800816.1, 267 aa), KKOR_RS05545 (WP_012801032.1, 203 aa)
- Tgt, Queuine/archaeosine tRNA-ribosyltransferase (COG0343; EC 2.4.2.29): KKOR_RS05365 (WP_012801001.1, 373 aa)
- TilS, tRNA(Ile)-lysidine synthase TilS/MesJ or tRNA-C32 2-thiocytidine synthase TtcA (COG0037; EC 6.3.4.19;EC 2.8.1.-): KKOR_RS03620 (WP_012800654.1, 305 aa), KKOR_RS09425 (WP_015780894.1, 423 aa)
- Trm4, tRNA-C34 or C48 C5-methylase Trm4/Trm9 (COG0144; EC:2.1.1.229;EC 2.1.1.-): KKOR_RS10830 (WP_015781170.1, 479 aa), KKOR_RS13150 (WP_015781633.1, 443 aa)
- Trm7, tRNA-C32/G34 (ribose-2'-O)-methylase Trm7 (COG0293; EC 2.1.1.205): KKOR_RS11900 (WP_015781382.1, 206 aa)
- TrmA, tRNA/tmRNA/rRNA uracil-C5-methylase, TrmA/RlmC/RlmD family (COG2265; EC 2.1.1.35;EC 2.1.1.189;EC 2.1.1.190): KKOR_RS04220 (WP_012800776.1, 448 aa)
- TrmJ, tRNA-C32,U32 (ribose-2'-O)-methylase TrmJ or a related methyltransferase (COG0565; EC 2.1.1.200): KKOR_RS07565 (WP_012801435.1, 277 aa)
- Dcm, tRNA-C38 C5-methylase DNMT2/TRDMT1 (COG0270; EC 2.1.1.204): KKOR_RS08560 (WP_015780725.1, 419 aa)
- CmoM, tRNA-U34 5-carboxymethoxyuridine methylase CmoM (COG2227; EC:2.1.1.-): KKOR_RS02460 (WP_012800423.1, 210 aa), KKOR_RS04465 (WP_012800824.1, 239 aa), KKOR_RS06825 (WP_012801295.1, 260 aa), KKOR_RS11800 (WP_015781363.1, 235 aa), KKOR_RS12165 (WP_015781437.1, 283 aa)
- TapT, tRNA-U47 aminocarboxypropyltransferase TapT (COG1187; EC:2.5.1.25): KKOR_RS04425 (WP_012800816.1, 267 aa), KKOR_RS05545 (WP_012801032.1, 203 aa)
- TrmL, tRNA(Leu) C34 or U34 (ribose-2'-O)-methylase TrmL, contains SPOUT domain (COG0219; EC 2.1.1.207): KKOR_RS11515 (WP_015781306.1, 153 aa)
- TrmR, tRNA 5-hydroxyU34 O-methylase TrmR/YrrM (COG4122; EC 2.1.1.-): KKOR_RS05155 (WP_012800960.1, 210 aa)
- Trm14, tRNA-G6 N2-methylase Trm14 (COG0116; EC 2.1.1.256): KKOR_RS03985 (WP_012800729.1, 718 aa)
- TruA, tRNA-U38,U39,U40 pseudouridine synthase TruA (COG0101; EC 5.4.99.12): KKOR_RS07430 (WP_012801411.1, 264 aa)
- TruB, tRNA-U55 pseudouridine synthase TruB (COG0130; EC 5.4.99.25): KKOR_RS01515 (WP_012800243.1, 308 aa)
- TruD, tRNA(Glu) U13 pseudouridine synthase TruD (COG0585; EC 5.4.99.27): KKOR_RS04325 (WP_012800796.1, 351 aa)
Not found in this genome: Pcc1 (COG2892), Trm11 (COG1041), CCA1 (COG1746), Cgi121 (COG1617), Gcd14 (COG2519), Pus10 (COG1258), SEN2 (COG1676), SelU (COG2603), Tan1 (COG1818), Thg1 (COG4021), TiaS (COG1571), TmcA (COG1444), TmcAL (COG1323), Trl1 (COG5324), Trm5 (COG2520), TrmFO (COG1206), CmoB (COG0500), TrmK (COG2384), TrmN6 (COG4123), TrmO (COG1720), TrmY (COG1901), Trm1 (COG1867), Trm10 (COG2419), Tyw1 (COG0731), Tyw3 (COG1590),  (COG2117)

Pathway or system: tRNA modification.
